# Tryptophan metabolism - Micromonospora profundi
KEGG pathway mprn00380
Organism: Micromonospora profundi (Prokaryotes > Bacteria > Actinomycetota > Micromonospora)
Projected from a reference pathway through KEGG orthologs, so not all of it need apply to this organism.
Only part of this genome's gene assignments is listed here.
Class: Metabolism > Amino acid metabolism

[Tryptophan metabolism, tryptophan => kynurenine => 2-aminomuconate (module M00038, partly present)]
(1) L-Tryptophan => L-Formylkynurenine. L-Tryptophan + Oxygen <=> L-Formylkynurenine (R00678, EC 1.13.11.11). Catalysed by tryptophan 2,3-dioxygenase: Q3V37_13125.
(2) L-Formylkynurenine => L-Kynurenine. Reaction R01959.
(3) L-Kynurenine => 3-Hydroxy-L-kynurenine. L-Kynurenine + Oxygen + NADPH + H+ <=> 3-Hydroxy-L-kynurenine + NADP+ + H2O (R01960, EC 1.14.13.9). Catalysed by kynurenine 3-monooxygenase: Q3V37_13135.
(4) 3-Hydroxy-L-kynurenine => 3-Hydroxyanthranilate. 3-Hydroxy-L-kynurenine + H2O <=> 3-Hydroxyanthranilate + L-Alanine (R02668, EC 3.7.1.3). Catalysed by kynureninase: kynU (Q3V37_13130).
(5) 3-Hydroxyanthranilate => 2-Amino-3-carboxymuconate semialdehyde. 3-Hydroxyanthranilate + Oxygen <=> 2-Amino-3-carboxymuconate semialdehyde (R02665, EC 1.13.11.6). Catalysed by 3-hydroxyanthranilate 3,4-dioxygenase: Q3V37_13170.
(6) 2-Amino-3-carboxymuconate semialdehyde => 2-Aminomuconate semialdehyde. 2-Amino-3-carboxymuconate semialdehyde <=> 2-Aminomuconate semialdehyde + CO2 (R04323, EC 4.1.1.45). Catalysed by aminocarboxymuconate-semialdehyde decarboxylase: Q3V37_13175.
(7) 2-Aminomuconate semialdehyde => 2-Aminomuconate. 2-Aminomuconate semialdehyde + NAD+ + H2O <=> 2-Aminomuconate + H+ + NADH (R03889, EC 1.2.1.32). Catalysed by aminomuconate-semialdehyde/2-hydroxymuconate-6-semialdehyde dehydrogenase: Q3V37_13140.

[Further reactions]
* 5-Hydroxy-L-tryptophan => Serotonin. 5-Hydroxy-L-tryptophan <=> Serotonin + CO2 (R02701, EC 4.1.1.28). Catalysed by aromatic-L-amino-acid/L-tryptophan decarboxylase: Q3V37_16315.
* L-Tryptophan => Tryptamine. L-Tryptophan <=> Tryptamine + CO2 (R00685, EC 4.1.1.105, 4.1.1.28). Catalysed by aromatic-L-amino-acid/L-tryptophan decarboxylase: Q3V37_16315.
* 3-Hydroxyanthranilate => Cinnavalininate. 2 3-Hydroxyanthranilate + 4 Oxygen <=> Cinnavalininate + 2 Superoxide + 2 Hydrogen peroxide + 2 H+ (R02670, EC 1.11.1.21, 1.11.1.6). Catalysed by catalase: Q3V37_24085; catalase-peroxidase: katG (Q3V37_24845).
* Indole-3-acetaldehyde => Indole-3-acetate. Indole-3-acetaldehyde + NAD+ + H2O <=> Indole-3-acetate + NADH + H+ (R02678, EC 1.2.1.3). Catalysed by aldehyde dehydrogenase (NAD+): Q3V37_02975, Q3V37_23810, Q3V37_26955.
* (Indol-3-yl)acetamide => Indole-3-acetate. (Indol-3-yl)acetamide + H2O <=> Indole-3-acetate + Ammonia (R03096, EC 3.5.1.4). Catalysed by amidase: Q3V37_02405, Q3V37_13180.
* L-Formylkynurenine => Formylanthranilate. L-Formylkynurenine + H2O <=> Formylanthranilate + L-Alanine (R03936, EC 3.7.1.3). Catalysed by kynureninase: kynU.
* L-Kynurenine => Anthranilate. L-Kynurenine + H2O <=> Anthranilate + L-Alanine (R00987, EC 3.7.1.3). Catalysed by kynureninase: kynU.
* 2-Oxoadipate => Glutaryl-CoA. 2-Oxoadipate + CoA + NAD+ <=> Glutaryl-CoA + CO2 + NADH + H+ (R01933, EC 1.2.1.-). Catalysed by dihydrolipoyl dehydrogenase: lpdA (Q3V37_15360).
* Glutaryl-CoA => Crotonoyl-CoA. Glutaryl-CoA + Electron-transferring flavoprotein <=> Crotonoyl-CoA + Reduced electron-transferring flavoprotein + CO2 (R02488, EC 1.3.8.6). Catalysed by glutaryl-CoA dehydrogenase: Q3V37_04580.
* Crotonoyl-CoA => (S)-3-Hydroxybutanoyl-CoA. (S)-3-Hydroxybutanoyl-CoA <=> Crotonoyl-CoA + H2O (R03026, EC 4.2.1.17). Catalysed by enoyl-CoA hydratase: Q3V37_00775, Q3V37_28830, Q3V37_28885; 3-hydroxyacyl-CoA dehydrogenase / enoyl-CoA hydratase / 3-hydroxybutyryl-CoA epimerase: Q3V37_04280, Q3V37_19200.
* (S)-3-Hydroxybutanoyl-CoA => Acetoacetyl-CoA. (S)-3-Hydroxybutanoyl-CoA + NAD+ <=> Acetoacetyl-CoA + NADH + H+ (R01975, EC 1.1.1.35). Catalysed by 3-hydroxyacyl-CoA dehydrogenase / enoyl-CoA hydratase / 3-hydroxybutyryl-CoA epimerase: Q3V37_04280, Q3V37_19200.
* Acetoacetyl-CoA => Acetyl-CoA. 2 Acetyl-CoA <=> CoA + Acetoacetyl-CoA (R00238, EC 2.3.1.9). Catalysed by acetyl-CoA C-acetyltransferase: Q3V37_02460, Q3V37_04275, Q3V37_12425, Q3V37_18240, Q3V37_19095, Q3V37_19205, Q3V37_28855.
* 2-Aminomuconate => gamma-Oxalocrotonate. 2-Aminomuconate + H2O <=> gamma-Oxalocrotonate + Ammonia (R03887, EC 3.5.99.5). Catalysed by 2-aminomuconate deaminase: Q3V37_13165.
* 5-Hydroxykynurenine => 5-Hydroxykynurenamine. 5-Hydroxykynurenamine + CO2 <=> 5-Hydroxykynurenine (R04909, EC 4.1.1.28). Catalysed by aromatic-L-amino-acid/L-tryptophan decarboxylase: Q3V37_16315.
* 5-Hydroxyindoleacetaldehyde => 5-Hydroxyindoleacetate. 5-Hydroxyindoleacetaldehyde + NAD+ + H2O <=> 5-Hydroxyindoleacetate + H+ + NADH (R04903, EC 1.2.1.3). Catalysed by aldehyde dehydrogenase (NAD+): Q3V37_02975, Q3V37_23810, Q3V37_26955.
